Lipoprotein biosynthesis (N-acyl transfer) in Isoptericola sediminis

Class: Protein modification. Proteins placed by automatic annotation (unreviewed entries).

Member: apolipoprotein N-acyltransferase (EC 2.3.1.269). Genes: lnt (HLI28_01820, A0A849JSJ9)
  N-terminal S-1,2-diacyl-sn-glyceryl-L-cysteinyl-[lipoprotein] + a glycerophospholipid = N-acyl-S-1,2-diacyl-sn-glyceryl-L-cysteinyl-[lipoprotein] + a 2-acyl-sn-glycero-3-phospholipid + H(+) [RHEA:48228]
